One subsystem of EMBL GEMs Mangrovibacter phragmitis MP23, a genome-scale metabolic model of Mangrovibacter phragmitis MP23: 5 reactions and 10 genes.
The model file names no subsystems; reactions are grouped by the subsystem or pathway that their identifiers have in BiGG, VMH, KEGG or MetaCyc, so a group may be only a fragment of its pathway.

1. Methylglyoxal synthase, EC 4.2.3.3
   Dihydroxyacetone phosphate → Methylglyoxal + Phosphate  (cytosol)
   Genes: WP_064594855.1 or WP_064600043.1 (can also be spontaneous)

2. Aldose reductase (methylglyoxal), EC 1.1.1.-
   H+ + Methylglyoxal + NADPH → Acetol + NADP+  (cytosol)
   Genes: WP_064595314.1 or WP_064595340.1 or WP_064595764.1 or WP_064600383.1

3. D-Lactaldehyde:NAD+ 1-oxidoreductase, EC 1.1.1.79
   H+ + Methylglyoxal + NADH → D-Lactaldehyde + NAD+  (cytosol)
   Genes: WP_064596118.1

4. Lactoylglutathione lyase, EC 4.4.1.5
   Reduced glutathione + Methylglyoxal → (R)-S-Lactoylglutathione  (cytosol)
   Genes: WP_036108645.1

5. Hydroxyacylglutathione hydrolase, EC 3.1.2.6
   H2O + (R)-S-Lactoylglutathione → Reduced glutathione + H+ + D-Lactate  (cytosol)
   Genes: WP_064596481.1 or WP_064600002.1

Subsystem: Methylglyoxal Metabolism